RNA processing > messenger ribonucleoparticle (mRNP) export > TREX-2 mRNP trafficking complex > centrin component CEN1/2
Asparagus officinalis, MapMan bin assignment (PLAZA 5.0)

Identifier: 16.10.2.3
Parent bin: RNA processing > messenger ribonucleoparticle (mRNP) export > TREX-2 mRNP trafficking complex

Genes assigned to this bin (2):
- evm.TU.AsparagusV1_06.1811.V1.1
- evm.TU.AsparagusV1_Unassigned.379.V1.1
